Organism: Rattus norvegicus

Inferred computationally, by protein orthology, from the curated human pathway; names of forms and residue numbers follow that pathway's proteins.

Steps:

1. Ub-unfolded protein:(GlcNAc)2 (Man)9-5 translocates from ERQC to cytosol
Reaction: Ub-unfolded protein:(GlcNAc)2 (Man)9-5 [endoplasmic reticulum quality control compartment] → Ub-unfolded protein:(GlcNAc)2 (Man)9-5 [cytosol]
Where:
  Ub-unfolded protein:(GlcNAc)2 (Man)9-5 = complex of ubiquitin, Ghost homologue of unfolded protein:(GlcNAc)2 (Man)9-5
  ubiquitin = any of Uba52(1-76), Ubc(1-76), UBB(1-76), Rps27a(1-76)
References, PMID: 23232094, 18264092, 18417469, 19084021
Leads on, in another pathway, to: Deglycosylation complex hydrolyses N-glycans from unfolded glycoproteins; ENGASE hydrolyses unfolded protein:(GlcNAc)2 (Man(9-5)

Members (4): Rps27a, Uba52, Ubb, Ubc

Name of the pathway: ER Quality Control Compartment (ERQC)
Reactome R-RNO-901032; GO: endoplasmic reticulum mannose trimming (GO:1904380)

Parent pathway: Calnexin/calreticulin cycle

References, PMID: 19616933, 20347046, 11408579, 18003979